One subsystem of 9305 (GEMsforTrophicLevels), a genome-scale metabolic model of Sarcophilus harrisii: 19 reactions and 41 genes.

reaction | equation | compartment | EC | gene rule | PMID
HMR 7197 | [protein] + serine => [protein]-L-serine + H2O | cytosol | - | - | -
HMR_7436 | [protein]-L-serine + UDP-N-acetyl-D-galactosamine => H+ + Tn-antigen + UDP | Golgi apparatus | 2.4.1.41 | LOC100913276 or LOC100913537 or GALNT16 or GALNT10 or GALNT18 or GALNT9 or LOC100933497 or GALNT14 or GALNT3 or GALNT11 or GALNT7 or LOC116419731 or GALNT2 or GALNT5 or GALNT1 or GALNT12 or GALNT15 or ENSSHAG00000023294 or GALNT17 or ENSSHAG00000029506 or GALNT13 | -
HMR_7174 | Tn-antigen + UDP-N-acetylglucosamine => core 3 + H+ + UDP | Golgi apparatus | 2.4.1.147 | ENSSHAG00000000578 or ENSSHAG00000001700 or LOC100930678 or LOC100924109 or LOC116421393 or LOC100924897 or LOC100918358 or LOC100924633 | -
HMR_7175 | core 3 + UDP-N-acetylglucosamine => core 4 + H+ + UDP | Golgi apparatus | 2.4.1.148 | ENSSHAG00000000578 or ENSSHAG00000001700 or LOC100930678 or LOC100924109 or GCNT3 or LOC116421393 or LOC100924897 or LOC100918358 or LOC100924633 | -
Beta-1, 3-Galactosyl-O-Glycosyl-Glycoprotein Beta-1, 6-N-Acetylglucosaminyltransferase | Tn-antigen + UDP-N-acetylglucosamine => G00031 + H+ + UDP | Golgi apparatus | 2.4.1.102 | GCNT1 or GCNT3 or GCNT4 | -
HMR 7181 | G00031 + UDP-galactose => G00032 + H+ + UDP | Golgi apparatus | 2.4.1.- | B4GALT5 | -
HMR_7183 | CMP-N-acetylneuraminate + Tn-antigen => CMP + H+ + sialyl-Tn antigen | Golgi apparatus | 2.4.99.3 | ENSSHAG00000015481 or ENSSHAG00000020899 | -
HMR_7438 | Tn-antigen + UDP-galactose => H+ + T-antigen + UDP | Golgi apparatus | 2.4.1.122 | C1GALT1 or C1GALT1C1 | -
HMR_7171 | CMP-N-acetylneuraminate + T-antigen => CMP + H+ + sialyl-T antigen | Golgi apparatus | 2.4.99.4 | ST3GAL4 or ST3GAL2 or ST3GAL1 | -
HMR_7172 | CMP-N-acetylneuraminate + sialyl-T antigen => CMP + disialyl-T antigen + H+ | Golgi apparatus | 2.4.99.3 | ENSSHAG00000015481 or ENSSHAG00000020899 | -
HMR_7440 | T-antigen + UDP-N-acetylglucosamine => core 2 + H+ + UDP | Golgi apparatus | 2.4.1.102 | GCNT1 or GCNT3 or GCNT4 | -
HMR_8255 | core 2 + UDP-N-acetylglucosamine => glcnac-alpha-1,4-core 2 + H+ + UDP | Golgi apparatus | 2.4.1.- | A4GNT | -
HMR_8254 | T-antigen + UDP-N-acetylglucosamine => glcnac-alpha-1,4-core 1 + H+ + UDP | Golgi apparatus | 2.4.1.- | A4GNT | -
HMR_8256 | Tn-antigen + UDP-N-acetyl-D-galactosamine => core 5 + H+ + UDP | Golgi apparatus | - | - | -
HMR_8257 | Tn-antigen + UDP-N-acetylglucosamine => core 6 + H+ + UDP | Golgi apparatus | - | GCNT1 | -
HMR_8258 | core 6 + UDP-galactose => F1alpha + H+ + UDP | Golgi apparatus | - | - | -
HMR_8260 | Tn-antigen + UDP-N-acetyl-D-galactosamine => core 7 + H+ + UDP | Golgi apparatus | - | - | -
HMR_8261 | Tn-antigen + UDP-galactose => core 8 + H+ + UDP | Golgi apparatus | - | - | -
Galnac Transferase, Golgi Apparatus | UDP-N-acetyl-D-galactosamine + Protein-Linked Serine Or Threonine Residue (O-Glycosylation Site) => H+ + Tn-antigen + UDP | Golgi apparatus | 2.4.1.41 | LOC100913276 or LOC100913537 or GALNT10 or GALNT9 or LOC100933497 or GALNT14 or GALNT3 or GALNT11 or GALNT7 or GALNT2 or GALNT5 or GALNT1 or GALNT12 or GALNT15 or ENSSHAG00000023294 or GALNT13 | 10767557, 12417297, 12507512, 12634319, 15147861, 9765313

Subsystem: O-glycan metabolism